phosphatidylcholine biosynthesis IV

Organism: Citrullus lanatus subsp. vulgaris cv. Charleston Gray
Source: WatermelonCyc enzyme list, placed on PMN pathways by enzyme name (computationally predicted pathway/genome database)

Identifier: PWY4FS-4
Pathway class: Phosphatidylcholine Biosynthesis
Evidence in the reference record: experimental
References: PMID 7998981, 16666464, 16666397

Summary (from the reference record of this pathway):
Phosphatidylcholine is one of the major constituents of membrane phospholipids (see superpathway of phospholipid biosynthesis II (plants)). The phosphatidylcholine biosynthetic pathways vary among different organisms. There are at least four alternative routes have been reported in plants. Two additional routes were reported in animals[PMID 438165] and bacteria[PMID 10858449]. 1) The Kennedy pathway (phosphatidylcholine biosynthesis I) depends on choline kinase and on the availability of choline. 2) The second pathway (phosphatidylcholine biosynthesis II) depends on three consecutive N-methylation steps that are carried out on phospho-bases, phosphoethanolamine, phospho-N-methylethanolamine, and phospho-N-dimethylethanolamine. 3) The third pathway (phosphatidylcholine biosynthesis IV) depends on an initial N-methylation with phospho-base phosphoethanolamine, and followed by two downstream N-methylations on phosphatidyl-bases, phosphatidyl-N-methylethanolamine and phosphatidyl-N-dimethylethanolamine. In plants, phosphatidyl-N-methylethanolamine is believed to be derived from CDP-methylethanolamine, whereas in animals, it is a direct methylation product from phosphatidylethanolamine[PMID 438165]. 4) The forth pathway (depicted here) depends on two N-methylations with phospho-base phosphoethanolamine and phospho-N-methylethanolamine, followed by a downstream N-methylation on phosphatidyl-base phosphatidyl-N-dimethylethanolamine. Radio tracer experiments with crude cell extracts suggested such a pathway in carrot[PMID 16666464] and in olive[PMID 7998981].

Steps:
1. S-adenosyl-L-methionine + O-phosphoethanolamine => H+ + S-adenosyl-L-homocysteine + N-methylethanolamine phosphate (EC 2.1.1.103; 2.1.1.103-RXN)
   enzyme: phosphoethanolamine N-methyltransferase, encoded by CLCG06G007040, CLCG11G006660, CLCG06G014340, CLCG07G003600, CLCG04G010640, CLCG09G019400
2. S-adenosyl-L-methionine + N-methylethanolamine phosphate => H+ + N-dimethylethanolamine phosphate + S-adenosyl-L-homocysteine (EC 2.1.1.103; RXN-5642)
   no enzyme is linked to this step in the database
3. H+ + N-dimethylethanolamine phosphate + CTP => CDP-N-dimethylethanolamine + diphosphate (EC 2.7.7; RXN4FS-3)
   no enzyme is linked to this step in the database
4. CDP-N-dimethylethanolamine + a 1,2-diacyl-sn-glycerol => a phosphatidyl-N-dimethylethanolamine + CMP + H+ (EC 2.7.8; RXN4FS-4)
   no enzyme is linked to this step in the database
5. S-adenosyl-L-methionine + a phosphatidyl-N-dimethylethanolamine => a phosphatidylcholine + S-adenosyl-L-homocysteine + H+ (EC 2.1.1.71; RXN4FS-2)
   no enzyme is linked to this step in the database

Genes (6): CLCG06G007040, CLCG11G006660, CLCG06G014340, CLCG07G003600, CLCG04G010640, CLCG09G019400
